Protein translocation > mitochondrion > inner mitochondrion membrane TIM translocation system > dual-localized regulatory component PRAT3/B14.7
Physcomitrium patens, MapMan bin assignment (MapMan store resource 542)

Identifier: 23.2.2.5
Parent bin: Protein translocation > mitochondrion > inner mitochondrion membrane TIM translocation system

Genes assigned to this bin (2):
- pp3c5_22310v3.1
- pp3c6_9862v3.1
